Nitrate reduction (assimilation) in Pseudomonas fluorescens

Class: Nitrogen metabolism. Proteins placed by automatic annotation (unreviewed entries).

Other members. Genes: nir (A0A0U3BDB7)
